# Amino sugar and nucleotide sugar metabolism - Corynebacterium pseudogenitalium
KEGG pathway cpsl00520
Organism: Corynebacterium pseudogenitalium (Prokaryotes > Bacteria > Actinomycetota > Corynebacterium)
Genes are placed on KEGG's reference pathway by orthology. The organism may not use every step.
Class: Metabolism > Carbohydrate metabolism

UDP-MurNAc biosynthesis, Fru-6P => UDP-MurNAc (module M00995, complete in this genome):
1. D-Fructose 6-phosphate => D-Glucosamine 6-phosphate. L-Glutamine + D-Fructose 6-phosphate <=> L-Glutamate + D-Glucosamine 6-phosphate (R00768, EC 2.6.1.16). Catalysed by glutamine---fructose-6-phosphate transaminase (isomerizing): glmS (KBP54_01990).
2. D-Glucosamine 6-phosphate <=> alpha-D-Glucosamine 1-phosphate. alpha-D-Glucosamine 1-phosphate <=> D-Glucosamine 6-phosphate (R02060, EC 5.4.2.10). Catalysed by phosphoglucosamine mutase: glmM (KBP54_02220).
3. alpha-D-Glucosamine 1-phosphate => N-Acetyl-alpha-D-glucosamine 1-phosphate. Acetyl-CoA + alpha-D-Glucosamine 1-phosphate <=> CoA + N-Acetyl-alpha-D-glucosamine 1-phosphate (R05332, EC 2.3.1.157). Catalysed by bifunctional UDP-N-acetylglucosamine pyrophosphorylase / glucosamine-1-phosphate N-acetyltransferase: glmU (KBP54_03950).
4. N-Acetyl-alpha-D-glucosamine 1-phosphate => UDP-N-acetyl-alpha-D-glucosamine. UTP + N-Acetyl-alpha-D-glucosamine 1-phosphate <=> Diphosphate + UDP-N-acetyl-alpha-D-glucosamine (R00416, EC 2.7.7.23). Catalysed by bifunctional UDP-N-acetylglucosamine pyrophosphorylase / glucosamine-1-phosphate N-acetyltransferase: glmU.
5. UDP-N-acetyl-alpha-D-glucosamine => UDP-N-acetyl-3-(1-carboxyvinyl)-D-glucosamine. Phosphoenolpyruvate + UDP-N-acetyl-alpha-D-glucosamine <=> UDP-N-acetyl-3-(1-carboxyvinyl)-D-glucosamine + Orthophosphate (R00660, EC 2.5.1.7). Catalysed by UDP-N-acetylglucosamine 1-carboxyvinyltransferase: murA (KBP54_09010).
6. UDP-N-acetyl-3-(1-carboxyvinyl)-D-glucosamine => UDP-N-acetylmuramate. UDP-N-acetylmuramate + NAD+ <=> UDP-N-acetyl-3-(1-carboxyvinyl)-D-glucosamine + NADH + H+ (R03191, EC 1.3.1.98). Catalysed by UDP-N-acetylmuramate dehydrogenase: KBP54_01165. Alternatively: UDP-N-acetylmuramate + NADP+ <=> UDP-N-acetyl-3-(1-carboxyvinyl)-D-glucosamine + NADPH + H+ (R03192, EC 1.3.1.98). Catalysed by UDP-N-acetylmuramate dehydrogenase: KBP54_01165.

UDP-Glc biosynthesis, Glc => UDP-Glc (module M00549, complete in this genome):
1. alpha-D-Glucose => alpha-D-Glucose 6-phosphate. ATP + alpha-D-Glucose <=> ADP + alpha-D-Glucose 6-phosphate (R01786, EC 2.7.1.2). Catalysed by glucokinase: KBP54_07535. Alternatively: Polyphosphate + alpha-D-Glucose <=> Polyphosphate + alpha-D-Glucose 6-phosphate (R02189, EC 2.7.1.63). Catalysed by polyphosphate glucokinase: KBP54_06565.
2. alpha-D-Glucose 6-phosphate <=> D-Glucose 1-phosphate. D-Glucose 1-phosphate <=> alpha-D-Glucose 6-phosphate (R00959, EC 5.4.2.2). Catalysed by phosphoglucomutase: pgm (KBP54_08975).
3. D-Glucose 1-phosphate <=> UDP-glucose. UTP + D-Glucose 1-phosphate <=> Diphosphate + UDP-glucose (R00289, EC 2.7.7.9). Catalysed by UTP--glucose-1-phosphate uridylyltransferase: KBP54_03680.

GDP-Man biosynthesis, Fru-6P => GDP-Man (module M01000, complete in this genome):
1. D-Fructose 6-phosphate <=> D-Mannose 6-phosphate. D-Mannose 6-phosphate <=> D-Fructose 6-phosphate (R00772, EC 5.3.1.8). Catalysed by mannose-6-phosphate isomerase: manA (KBP54_02765).
2. D-Mannose 6-phosphate <=> D-Mannose 1-phosphate (R01818, EC 5.4.2.8). Catalysed by phosphomannomutase: KBP54_02760, KBP54_08705.
3. D-Mannose 1-phosphate <=> GDP-mannose. GTP + D-Mannose 1-phosphate <=> Diphosphate + GDP-mannose (R00885, EC 2.7.7.13). Catalysed by mannose-1-phosphate guanylyltransferase: KBP54_02740.

UDP-Galf biosynthesis, UDP-Glc => UDP-Galf (module M01004, complete in this genome):
1. UDP-glucose <=> UDP-alpha-D-galactose (R00291, EC 5.1.3.2). Catalysed by UDP-glucose 4-epimerase: galE (KBP54_01350).
2. UDP-alpha-D-galactose <=> UDP-alpha-D-galactofuranose (R00505, EC 5.4.99.9). Catalysed by UDP-galactopyranose mutase: glf (KBP54_10230).

Further reactions:
* UDP-glucose => UDP-glucuronate. UDP-glucose + H2O + 2 NAD+ <=> UDP-glucuronate + 2 NADH + 2 H+ (R00286, EC 1.1.1.22). Catalysed by UDPglucose 6-dehydrogenase: KBP54_09910.
* D-Glucosamine 6-phosphate => D-Fructose 6-phosphate. D-Glucosamine 6-phosphate + H2O <=> D-Fructose 6-phosphate + Ammonia (R00765, EC 3.5.99.6). Catalysed by glucosamine-6-phosphate deaminase: nagB (KBP54_06685).
* UDP-N-acetyl-alpha-D-glucosamine <=> UDP-N-acetyl-D-mannosamine (R00420, EC 5.1.3.14). Catalysed by UDP-N-acetylglucosamine 2-epimerase (non-hydrolysing): wecB (KBP54_08080).
* Chitobiose => N-Acetyl-D-glucosamine. Chitobiose + H2O <=> 2 N-Acetyl-D-glucosamine (R00022, EC 3.2.1.52). Catalysed by beta-N-acetylhexosaminidase: KBP54_09960.
* alpha-D-Glucose 6-phosphate <=> beta-D-Fructose 6-phosphate (R02740, EC 5.3.1.9). Catalysed by glucose-6-phosphate isomerase: pgi (KBP54_03570).
* alpha-D-Glucose 6-phosphate <=> D-Fructose 6-phosphate (R13199, EC 5.3.1.9). Catalysed by glucose-6-phosphate isomerase: pgi.
* D-Glucose 1-phosphate <=> ADP-glucose. ATP + D-Glucose 1-phosphate <=> Diphosphate + ADP-glucose (R00948, EC 2.7.7.27). Catalysed by glucose-1-phosphate adenylyltransferase: glgC (KBP54_04540).
* UDP-L-arabinose <=> UDP-L-arabinofuranose (R09009, EC 5.4.99.9). Catalysed by UDP-galactopyranose mutase: glf.
* D-Fructose => D-Fructose 6-phosphate. ATP + D-Fructose <=> ADP + D-Fructose 6-phosphate (R00760, EC 2.7.1.4). Catalysed by fructokinase: KBP54_02000.

Other genes on the map:
* wecC (KBP54_08000): UDP-N-acetyl-D-mannosamine dehydrogenase [K02472; EC 1.1.1.336]

Compounds on the reference map, across all species:
UDP-glucose; D-Glucose; UDP-N-acetyl-alpha-D-glucosamine; UDP-alpha-D-galactose; D-Fructose 6-phosphate; D-Fructose; GDP-mannose; D-Glucose 1-phosphate; CMP-N-acetylneuraminate; N-Acetyl-D-glucosamine; D-Mannose; UDP-glucuronate; D-Xylose; UDP-D-xylose; D-Glucuronate; UDP-N-acetyl-D-galactosamine; D-Arabinose; L-Arabinose; alpha-D-Glucose; N-Acetylneuraminate; D-Mannose 6-phosphate; GDP-L-fucose; D-Glucosamine; D-Galacturonate; D-Glucosamine 6-phosphate; N-Acetyl-D-glucosamine 6-phosphate; GDP-glucose; alpha-D-Galactose 1-phosphate; Chitin; ADP-glucose; CDP-glucose; UDP-D-galacturonate; D-Mannose 1-phosphate; N-Acetyl-D-mannosamine; alpha-D-Glucose 6-phosphate; Pectin; Chitosan; UDP-L-arabinose; GDP-D-mannuronate; alpha-D-Galactose; Ferricytochrome b5; Ferrocytochrome b5; L-Fucose; UDP-N-acetylmuramate; N-Acetyl-D-galactosamine; UDP-N-acetyl-D-mannosamine; CDP-4-dehydro-6-deoxy-D-glucose; GDP-4-dehydro-6-deoxy-D-mannose; UDP-apiose; Chitobiose; CDP-abequose; UDP-L-rhamnose; GDP-L-galactose; 1,4-beta-D-Xylan; Arabinan; N-Acetylmuramate; GDP-6-deoxy-D-talose; L-Fucose 1-phosphate; GDP-6-deoxy-D-mannose; N-Glycoloyl-neuraminate; CDP-3,6-dideoxy-D-glucose; CDP-3,6-dideoxy-D-mannose; CMP-N-glycoloylneuraminate; UDP-alpha-D-galactofuranose; beta-L-Arabinose 1-phosphate; 1-Phospho-alpha-D-galacturonate; UDP-4-dehydro-6-deoxy-D-glucose; N-Acetyl-D-mannosamine 6-phosphate; CDP-4-dehydro-3,6-dideoxy-D-glucose; N-Acetyl-alpha-D-glucosamine 1-phosphate; UDP-N-acetyl-2-amino-2-deoxy-D-glucuronate; UDP-2-acetamido-4-dehydro-2,6-dideoxyglucose; UDP-2-acetamido-4-amino-2,4,6-trideoxy-alpha-D-glucose; UDP-N-acetyl-3-(1-carboxyvinyl)-D-glucosamine; D-Glucuronate 1-phosphate; D-Glucosaminide; alpha-D-Glucosamine 1-phosphate; UDP-N-acetyl-D-mannosaminouronate; N-Acetylneuraminate 9-phosphate; D-Galactosamine 6-phosphate; UDP-6-sulfoquinovose; UDP-N-acetyl-D-galactosaminuronic acid; GDP-L-gulose; UDP-L-Ara4N; UDP-L-Ara4FN; UDP-L-Ara4O; Undecaprenyl phosphate alpha-L-Ara4FN; Undecaprenyl phosphate alpha-L-Ara4N; alpha-D-Arabinopyranose 1-phosphate; N-Acetylmuramic acid 6-phosphate; GDP-D-arabinopyranose; CDP-4-dehydro-3,6-dideoxy-D-glucose epimer; CDP-ascarylose; UDP-4-keto-rhamnose; N-Acetyl-alpha-D-galactosamine 1-phosphate; UDP-L-arabinofuranose; UDP-2,3-diacetamido-2,3-dideoxy-alpha-D-glucuronate; UDP-2,3-diacetamido-2,3-dideoxy-alpha-D-mannuronate; 1,6-Anhydro-N-acetyl-beta-muramate; UDP-2-acetamido-2,6-dideoxy-beta-L-arabino-hexos-4-ulose; UDP-4-amino-4,6-dideoxy-N-acetyl-beta-L-altrosamine; UDP-2,4-bis(acetamido)-2,4,6-trideoxy-beta-L-altropyranose; 2,4-Bis(acetamido)-2,4,6-trideoxy-beta-L-altropyranose; Pseudaminic acid; CMP-pseudaminic acid; UDP-N,N'-diacetylbacillosamine; UDP-2-acetamido-3-amino-2,3-dideoxy-alpha-D-glucuronate; UDP-2-acetamido-2-deoxy-alpha-D-ribo-hex-3-uluronate; N,N'-Diacetyllegionaminate; CMP-N,N'-diacetyllegionaminate; 2,4-Diacetamido-2,4,6-trideoxy-D-mannopyranose; GDP-4-amino-4,6-dideoxy-alpha-D-mannose; GDP-4-acetamido-4,6-dideoxy-alpha-D-mannose; 3-Deoxy-D-glycero-D-galacto-non-2-ulopyranosonate; N-Acetylmuramic acid alpha-1-phosphate; 3-Deoxy-D-glycero-D-galacto-non-2-ulopyranosonate 9-phosphate; CMP-3-deoxy-D-glycero-D-galacto-non-2-ulopyranosonate; alpha-D-Galactosamine 1-phosphate

Modules complete in this genome:
* UDP-Glc biosynthesis, Glc => UDP-Glc (M00549)
* UDP-GlcNAc biosynthesis, prokaryotes, Fru-6P => UDP-GlcNAc (M00909)
* UDP-MurNAc biosynthesis, Fru-6P => UDP-MurNAc (M00995)
* UDP-Galf biosynthesis, UDP-Glc => UDP-Galf (M01004)
* GDP-Man biosynthesis, Fru-6P => GDP-Man (M01000)

Related pathways:
* Glycolysis / Gluconeogenesis; Pentose and glucuronate interconversions; Fructose and mannose metabolism; Galactose metabolism; Starch and sucrose metabolism; Polyketide sugar unit biosynthesis; Acarbose and validamycin biosynthesis; Peptidoglycan biosynthesis
